# RNA processing > RNA modification > mRNA methylation > adenosine N6-methylation > adenosine N6-methyltransferase complex > regulatory component FIP37

Organism: Aquilegia oxysepala
Source: MapMan bin assignment (PLAZA 5.0)

Genes assigned to this bin (3):
- Aqoxy1G03753
- Aqoxy3G01091
- Aqoxy3G02821

Identifier: 16.5.8.1.1.3
Parent bin: RNA processing > RNA modification > mRNA methylation > adenosine N6-methylation > adenosine N6-methyltransferase complex
